# Bacterial chemotaxis - Sorangium cellulosum So0157-2
KEGG pathway scu02030
Organism: Sorangium cellulosum So0157-2 (Prokaryotes > Bacteria > Myxococcota > Sorangium)
The steps and any description are KEGG's general ones. This genome's genes are matched to them by orthology.
Class: Cellular Processes > Cell motility

Chemotaxis is the process by which cells sense chemical gradients in their environment and then move towards more favorable conditions. In chemotaxis, events at the receptors control autophosphorylation of the CheA histidine kinase, and the phosphohistidine is the substrate for the response regulator CheY, which catalyzes the transfer of the phosphoryl group to a conserved aspartate. The resulting CheY-P can interact with the switch mechanism in the motor. This interaction causes a change in behavior, such as in direction or speed of rotation of flagella.

Interactions and regulation (reference wiring, genes placed by orthology)
- SCE1572_05470 [cheA] group (SCE1572_05470 [cheA], SCE1572_05665 [cheA], SCE1572_12700 [cheA], SCE1572_10140 [cheA], SCE1572_15870 [cheA], SCE1572_05780 [cheA], SCE1572_20685 [cheA]) activates SCE1572_05675 [cheY] group (SCE1572_05675 [cheY], SCE1572_10135 [cheY], SCE1572_10985 [cheY], SCE1572_15865 [cheY], SCE1572_41170 [cheY]) and SCE1572_05465 [cheB] group (SCE1572_05465 [cheB], SCE1572_10165 [cheB], SCE1572_15895 [cheB], SCE1572_20680 [cheB], SCE1572_26470 [cheB], SCE1572_10820 [cheBR], SCE1572_21710 [cheBR], SCE1572_26460 [cheBR], SCE1572_35820 [cheBR]) by phosphorylation.
- SCE1572_05465 [cheB] group activates and inhibits SCE1572_12715 [mcp]/SCE1572_15880 [mcp] by demethylation.
- SCE1572_12715 [mcp]/SCE1572_15880 [mcp] activates the complex of SCE1572_12705 [cheW] group (SCE1572_12705 [cheW], SCE1572_10145 [cheW], SCE1572_10150 [cheW], SCE1572_15875 [cheW], SCE1572_20705 [cheW]) + SCE1572_05470 [cheA] group.
- SCE1572_12695 [cheD] activates SCE1572_12715 [mcp]/SCE1572_15880 [mcp].
- SCE1572_05460 [cheR] group (SCE1572_05460 [cheR], SCE1572_12710 [cheR], SCE1572_10160 [cheR], SCE1572_15890 [cheR], SCE1572_20700 [cheR], SCE1572_18960 [cheR], SCE1572_10820 [cheBR], SCE1572_21710 [cheBR], SCE1572_26460 [cheBR], SCE1572_35820 [cheBR]) activates and inhibits SCE1572_12715 [mcp]/SCE1572_15880 [mcp] by methylation.
- SCE1572_05670 [cheX] inhibits SCE1572_05675 [cheY] group by dephosphorylation.
- D-Ribose activates SCE1572_05755 [rbsB] group (SCE1572_05755 [rbsB], SCE1572_05790 [rbsB], SCE1572_08475 [rbsB], SCE1572_20390 [rbsB], SCE1572_16655 [rbsB], SCE1572_24280 [rbsB], SCE1572_34010 [rbsB], SCE1572_50535 [rbsB], SCE1572_49505 [rbsB]).
- D-Galactose activates SCE1572_01005 [mglB].

Genes
- SCE1572_12715: hypothetical protein [K03406]
- SCE1572_15880: methyl-accepting chemotaxis protein [K03406]
- SCE1572_05755: hypothetical protein [K10439]
- SCE1572_05790: hypothetical protein [K10439]
- SCE1572_08475: hypothetical protein [K10439]
- SCE1572_20390: hypothetical protein [K10439]
- SCE1572_16655: hypothetical protein [K10439]
- SCE1572_24280: sugar ABC transporter substrate-binding protein [K10439]
- SCE1572_34010: ribose ABC transporter substrate-binding protein [K10439]
- SCE1572_50535: sugar ABC transporter substrate-binding protein [K10439]
- SCE1572_49505: hypothetical protein [K10439]
- SCE1572_01005: hypothetical protein [K10540]
- SCE1572_05470: chemotaxis protein CheY [K03407; EC 2.7.13.3]
- SCE1572_05665: hypothetical protein [K03407; EC 2.7.13.3]
- SCE1572_12700: chemotaxis protein CheA [K03407; EC 2.7.13.3]
- SCE1572_10140: hypothetical protein [K03407; EC 2.7.13.3]
- SCE1572_15870: chemotaxis protein A [K03407; EC 2.7.13.3]
- SCE1572_05780: hypothetical protein [K03407; EC 2.7.13.3]
- SCE1572_20685: hypothetical protein [K03407; EC 2.7.13.3]
- SCE1572_12705: chemotaxis protein CheW [K03408]
- SCE1572_10145: hypothetical protein [K03408]
- SCE1572_10150: hypothetical protein [K03408]
- SCE1572_15875: chemotaxis protein CheW [K03408]
- SCE1572_20705: hypothetical protein [K03408]
- SCE1572_05675: chemotaxis protein CheY [K03413]
- SCE1572_10135: chemotaxis protein CheY [K03413]
- SCE1572_10985: chemotaxis protein CheY [K03413]
- SCE1572_15865: chemotaxis protein CheY [K03413]
- SCE1572_41170: chemotaxis protein CheY [K03413]
- SCE1572_05670: hypothetical protein [K03409]
- SCE1572_05465: hypothetical protein [K03412; EC 3.1.1.61, 3.5.1.44]
- SCE1572_10165: chemotaxis protein-glutamate methylesterase [K03412; EC 3.1.1.61, 3.5.1.44]
- SCE1572_15895: chemotaxis protein-glutamate methylesterase [K03412; EC 3.1.1.61, 3.5.1.44]
- SCE1572_20680: chemotaxis protein-glutamate methylesterase [K03412; EC 3.1.1.61, 3.5.1.44]
- SCE1572_26470: hypothetical protein [K03412; EC 3.1.1.61, 3.5.1.44]
- SCE1572_10820: hypothetical protein [K13924; EC 2.1.1.80, 3.1.1.61]
- SCE1572_21710: hypothetical protein [K13924; EC 2.1.1.80, 3.1.1.61]
- SCE1572_26460: hypothetical protein [K13924; EC 2.1.1.80, 3.1.1.61]
- SCE1572_35820: hypothetical protein [K13924; EC 2.1.1.80, 3.1.1.61]
- SCE1572_12695: hypothetical protein [K03411; EC 3.5.1.44]
- SCE1572_05460: hypothetical protein [K00575; EC 2.1.1.80]
- SCE1572_12710: hypothetical protein [K00575; EC 2.1.1.80]
- SCE1572_10160: chemotaxis protein CheR [K00575; EC 2.1.1.80]
- SCE1572_15890: chemotaxis protein CheR [K00575; EC 2.1.1.80]
- SCE1572_20700: hypothetical protein [K00575; EC 2.1.1.80]
- SCE1572_18960: hypothetical protein [K00575; EC 2.1.1.80]
- SCE1572_03130: hypothetical protein [K02557]
- SCE1572_05450: hypothetical protein [K02557]
- SCE1572_10710: membrane protein [K02557]
- SCE1572_31105: membrane protein [K02557]
- SCE1572_38075: membrane protein [K02557]
